L-threonine degradation via oxydo-reductase pathway in Epilithonimonas mollis

Class: Amino-acid degradation. Proteins placed by automatic annotation (unreviewed entries).

Sub-pathway: glycine from L-threonine
Step 2 of 2: glycine C-acetyltransferase (EC 2.3.1.29). Genes: kbl (SAMN05444371_2746, A0A1M6TA75)
  glycine + acetyl-CoA = (2S)-2-amino-3-oxobutanoate + CoA [RHEA:20736]
